Glycosaminoglycan degradation - Scedosporium apiospermum
KEGG pathway sapo00531
Organism: Scedosporium apiospermum (Eukaryotes > Fungi > Ascomycetes > Sordariomycetes)
Genes are placed on KEGG's reference pathway by orthology. The organism may not use every step.
Class: Metabolism > Glycan biosynthesis and metabolism

[Keratan sulfate degradation (module M00079, partly present)]
(1) Keratan sulfate => (Gal)2 (GlcNAc)2 (S)3. Reaction R07805. No gene is listed for this step.
(2) (Gal)2 (GlcNAc)2 (S)3 => (Gal)2 (GlcNAc)2 (S)2. Reaction R07806. No gene is listed for this step.
(3) (Gal)2 (GlcNAc)2 (S)2 => (Gal)1 (GlcNAc)2 (S)2. Reaction R07807. No gene is listed for this step.
(4) (Gal)1 (GlcNAc)2 (S)2 => (Gal)1 (GlcNAc)2 (S)1. G13073 + H2O <=> G13074 + Sulfate (R07808, EC 3.1.6.14). Catalysed by N-acetylglucosamine-6-sulfatase: SAPIO_CDS1612.
(5) (Gal)1 (GlcNAc)2 (S)1 => (Gal)1 (GlcNAc)1 (S)1. G13074 + H2O <=> G01391 + N-Acetyl-D-glucosamine (R07809, EC 3.2.1.52). Catalysed by hexosaminidase: SAPIO_CDS3622.
- Alternative to steps 4-5: (Gal)1 (GlcNAc)2 (S)2 => (Gal)1 (GlcNAc)1 (S)1. G13073 + H2O <=> G01391 + N-Acetyl-D-glucosamine 6-sulfate (R07810, EC 3.2.1.52). Catalysed by hexosaminidase: SAPIO_CDS3622.

[Further reactions]
- (GlcA)1 (GlcNAc)1 (S)1 => (GlcA)1 (GlcNAc)1. G09660 + H2O <=> G02632 + Sulfate (R07819, EC 3.1.6.14). Catalysed by N-acetylglucosamine-6-sulfatase: SAPIO_CDS1612.
- (GlcA)1 (GlcNAc)2 <=> (GlcA)1 (GlcNAc)1. G00711 + H2O <=> G10008 + N-Acetyl-D-glucosamine (R10831, EC 3.2.1.52). Catalysed by beta-N-acetylhexosaminidase: SAPIO_CDS9083.
